RNA processing > RNA export > TREX/THO ribonucleoparticle (RNP) trafficking complex > regulatory protein (MOS11) of helicase activity
Manihot esculenta, MapMan bin assignment (MapMan store resource 540)

Identifier: 16.3.2.4
Parent bin: RNA processing > RNA export > TREX/THO ribonucleoparticle (RNP) trafficking complex

Genes assigned to this bin (2):
- LOC110621023 (protein MODIFIER OF SNC1 11)
- LOC110622726 (protein MODIFIER OF SNC1 11)
